Organism: Rothia dentocariosa ATCC 17931, genome GCF_000164695.2 (Actinomycetota); 5 of 5 orthologous groups of one pathway present.

- GcvP1, Glycine cleavage system protein P (pyridoxal-binding), N-terminal domain (COG0403; EC 1.4.4.2): HMPREF0733_RS01500 (WP_013397627.1, 950 aa)
- GcvP2, Glycine cleavage system protein P (pyridoxal-binding), C-terminal domain (COG1003; EC 1.4.4.2): HMPREF0733_RS01500 (WP_013397627.1, 950 aa)
- GcvT, Glycine cleavage system protein T (aminomethyltransferase) (COG0404; EC 2.1.2.10): HMPREF0733_RS01495 (WP_013397626.1, 372 aa)
- GcvH, Glycine cleavage system protein H (lipoate-binding) (COG0509): HMPREF0733_RS07845 (WP_004004367.1, 128 aa)
- Lpd, Dihydrolipoyl dehydrogenase (COG1249; EC 1.8.1.4): HMPREF0733_RS00025 (WP_004004973.1, 460 aa), HMPREF0733_RS02670 (WP_013397841.1, 468 aa), HMPREF0733_RS07020 (WP_013398677.1, 469 aa), HMPREF0733_RS07865 (WP_013398826.1, 478 aa)

Pathway or system: Glycine cleavage.
